Quorum sensing - Alcanivorax sp. ALC70
KEGG pathway alca02024
Organism: Alcanivorax sp. ALC70 (Prokaryotes > Bacteria > other Gammaproteobacteria > Alcanivorax)
Derived from the reference map by orthology, which does not show that the pathway is active here.
Class: Cellular Processes > Cellular community - prokaryotes

Quorum sensing (QS) is a regulatory system that allows bacteria to share information about cell density and adjust gene expression accordingly. All QS bacteria produce and release chemical signal molecules called autoinducers (AIs) that increase in concentration as a function of cell density. The most commonly studied AIs belong to one of the following three categories: acylated homoserine lactones, also referred to as AI-1, used by Gram-negative bacteria; peptide signals, used by Gram-positive bacteria; and AI-2, used by both Gram-negative and Gram-positive bacteria. QS can be divided into at least 4 steps: production of AIs by the bacterial cell; release of AIs, either actively or passively, into the surrounding environment; recognition of AIs by specific receptors; and leading to changes in gene regulation once they exceed a threshold concentration. The processes controlled by QS include virulence, competence, conjugation, antibiotic production, motility, sporulation, and biofilm formation.

Interactions and regulation (reference wiring, genes placed by orthology)
Key: -> activation, -| inhibition, => induced expression, =| repressed expression, --- binding, -+- dissociation, ..> indirect effect, -/- lost interaction, ... state change.
qseC_2/qseC_1 -> qseB_2/qseB_1 (phosphorylation)
qseB_2/qseB_1 => flhD; flhC
vfr/crp_2 => zur

Genes
hfq (ASALC70_02930): RNA-binding protein Hfq [K03666]
trpE (ASALC70_03257): Anthranilate synthase component 1 [K01657; EC 4.1.3.27]
trpG (ASALC70_03258): Anthranilate synthase component 2 [K01658; EC 4.1.3.27]
aroF_1 (ASALC70_00303): Phospho-2-dehydro-3-deoxyheptonate aldolase, Tyr-sensitive [K01626; EC 2.5.1.54]
aroF_2 (ASALC70_00701): Phospho-2-dehydro-3-deoxyheptonate aldolase, Tyr-sensitive [K01626; EC 2.5.1.54]
qseC_2 (ASALC70_03290): Sensor protein QseC [K07645; EC 2.7.13.3]
qseC_1 (ASALC70_02303): Sensor protein QseC [K07645; EC 2.7.13.3]
qseB_2 (ASALC70_03289): Transcriptional regulatory protein QseB [K07666]
qseB_1 (ASALC70_02304): Transcriptional regulatory protein QseB [K07666]
flhD (ASALC70_01043): Flagellar transcriptional regulator FlhD [K02403]
flhC (ASALC70_01042): Flagellar transcriptional regulator FlhC [K02402]
braC_3 (ASALC70_03060): Leucine-, isoleucine-, valine-, threonine-, and alanine-binding protein [K01999]
braC_4 (ASALC70_03913): Leucine-, isoleucine-, valine-, threonine-, and alanine-binding protein [K01999]
braC_5 (ASALC70_03918): Leucine-, isoleucine-, valine-, threonine-, and alanine-binding protein [K01999]
livJ (ASALC70_03979): Leu/Ile/Val-binding protein [K01999]
braC_6 (ASALC70_04419): Leucine-, isoleucine-, valine-, threonine-, and alanine-binding protein [K01999]
ASALC70_00542: hypothetical protein [K01999]
braC_1 (ASALC70_00957): Leucine-, isoleucine-, valine-, threonine-, and alanine-binding protein [K01999]
ASALC70_01876: Leu/Ile/Val-binding protein [K01999]
ASALC70_02371: Leu/Ile/Val-binding protein [K01999]
braC_2 (ASALC70_02434): Leucine-, isoleucine-, valine-, threonine-, and alanine-binding protein [K01999]
livH_8 (ASALC70_03914): High-affinity branched-chain amino acid transport system permease protein LivH [K01997]
livH_9 (ASALC70_03975): High-affinity branched-chain amino acid transport system permease protein LivH [K01997]
livH_11 (ASALC70_04418): High-affinity branched-chain amino acid transport system permease protein LivH [K01997]
livH_1 (ASALC70_00538): High-affinity branched-chain amino acid transport system permease protein LivH [K01997]
livH_4 (ASALC70_01874): High-affinity branched-chain amino acid transport system permease protein LivH [K01997]
livH_5 (ASALC70_02370): High-affinity branched-chain amino acid transport system permease protein LivH [K01997]
livH_6 (ASALC70_03058): High-affinity branched-chain amino acid transport system permease protein LivH [K01998]
ASALC70_03915: hypothetical protein [K01998]
livH_10 (ASALC70_03976): High-affinity branched-chain amino acid transport system permease protein LivH [K01998]
ASALC70_04417: hypothetical protein [K01998]
ASALC70_00537: hypothetical protein [K01998]
ASALC70_01872: hypothetical protein [K01998]
livF_4 (ASALC70_02369): High-affinity branched-chain amino acid transport ATP-binding protein LivF [K01995, K01996]
cysA_1 (ASALC70_03057): Sulfate/thiosulfate import ATP-binding protein CysA [K01995]
lptB_4 (ASALC70_03916): Lipopolysaccharide export system ATP-binding protein LptB [K01995]
cysA_4 (ASALC70_03977): Sulfate/thiosulfate import ATP-binding protein CysA [K01995]
lptB_5 (ASALC70_04415): Lipopolysaccharide export system ATP-binding protein LptB [K01995]
occP (ASALC70_00540): Octopine permease ATP-binding protein P [K01995]
lptB_3 (ASALC70_01871): Lipopolysaccharide export system ATP-binding protein LptB [K01995]
livF_5 (ASALC70_03056): High-affinity branched-chain amino acid transport ATP-binding protein LivF [K01996]
livF_6 (ASALC70_03917): High-affinity branched-chain amino acid transport ATP-binding protein LivF [K01996]
livF_7 (ASALC70_03978): High-affinity branched-chain amino acid transport ATP-binding protein LivF [K01996]
livF_8 (ASALC70_04414): High-affinity branched-chain amino acid transport ATP-binding protein LivF [K01996]
livF_1 (ASALC70_00539): High-affinity branched-chain amino acid transport ATP-binding protein LivF [K01996]
livF_3 (ASALC70_01870): High-affinity branched-chain amino acid transport ATP-binding protein LivF [K01996]
fadD_1 (ASALC70_01378): Long-chain-fatty-acid--CoA ligase [K01897; EC 6.2.1.3]
ASALC70_01519: Long-chain-fatty-acid--CoA ligase FadD15 [K01897; EC 6.2.1.3]
lcfB_3 (ASALC70_01930): Long-chain-fatty-acid--CoA ligase [K01897; EC 6.2.1.3]
vfr (ASALC70_03263): Cyclic AMP receptor-like protein [K10914]
crp_2 (ASALC70_01951): cAMP-activated global transcriptional regulator CRP [K10914]
zur (ASALC70_00993): Zinc uptake regulation protein [K09823]
ribD (ASALC70_02987): Riboflavin biosynthesis protein RibD [K11752; EC 3.5.4.26, 1.1.1.193]
oprM (ASALC70_03964): Outer membrane protein OprM [K18139]
cusC (ASALC70_02710): Cation efflux system protein CusC [K18139]
gsiB (ASALC70_01926): Glutathione-binding protein GsiB [K02035]
dppB (ASALC70_01928): Dipeptide transport system permease protein DppB [K02033]
gsiD (ASALC70_01929): Glutathione transport system permease protein GsiD [K02034]
oppD_2 (ASALC70_01924): Oligopeptide transport ATP-binding protein OppD [K02031]
oppF_2 (ASALC70_01925): Oligopeptide transport ATP-binding protein OppF [K02032]
yidC (ASALC70_02387): Membrane protein insertase YidC [K03217]
secE (ASALC70_01507): Protein translocase subunit SecE [K03073]
secG (ASALC70_01581): Protein-export membrane protein SecG [K03075]
secY_2 (ASALC70_01472): Protein translocase subunit SecY [K03076]
ASALC70_01303: hypothetical protein [K03210]
secA (ASALC70_01135): Protein translocase subunit SecA [K03070; EC 7.4.2.8]
ftsY_1 (ASALC70_02133): Signal recognition particle receptor FtsY [K03110]
secB (ASALC70_01750): Protein-export protein SecB [K03071]
ffh (ASALC70_03645): Signal recognition particle protein [K03106; EC 3.6.5.4]
